# Terpenoid backbone biosynthesis - Porphyromonas sp. oral taxon 275
KEGG pathway porp00900
Organism: Porphyromonas sp. oral taxon 275 (Prokaryotes > Bacteria > Bacteroidota > Porphyromonas)
Projected from a reference pathway through KEGG orthologs, so not all of it need apply to this organism.
Class: Metabolism > Metabolism of terpenoids and polyketides

[C5 isoprenoid biosynthesis, non-mevalonate pathway (module M00096, partly present)]
Step 1: D-Glyceraldehyde 3-phosphate + Pyruvate <=> 1-Deoxy-D-xylulose 5-phosphate. Pyruvate + D-Glyceraldehyde 3-phosphate <=> 1-Deoxy-D-xylulose 5-phosphate + CO2 (R05636, EC 2.2.1.7). Catalysed by 1-deoxy-D-xylulose-5-phosphate synthase: J4862_05680.
Step 2: 1-Deoxy-D-xylulose 5-phosphate => 2-C-Methyl-D-erythritol 4-phosphate. 2-C-Methyl-D-erythritol 4-phosphate + NADP+ <=> 1-Deoxy-D-xylulose 5-phosphate + NADPH + H+ (R05688, EC 1.1.1.267). Catalysed by 1-deoxy-D-xylulose-5-phosphate reductoisomerase: J4862_01325.
Step 3: 2-C-Methyl-D-erythritol 4-phosphate => 4-(Cytidine 5'-diphospho)-2-C-methyl-D-erythritol. 2-C-Methyl-D-erythritol 4-phosphate + CTP <=> 4-(Cytidine 5'-diphospho)-2-C-methyl-D-erythritol + Diphosphate (R05633, EC 2.7.7.60). Catalysed by 2-C-methyl-D-erythritol 4-phosphate cytidylyltransferase: J4862_00265.
Step 4: 4-(Cytidine 5'-diphospho)-2-C-methyl-D-erythritol => 2-Phospho-4-(cytidine 5'-diphospho)-2-C-methyl-D-erythritol. 4-(Cytidine 5'-diphospho)-2-C-methyl-D-erythritol + ATP <=> 2-Phospho-4-(cytidine 5'-diphospho)-2-C-methyl-D-erythritol + ADP (R05634, EC 2.7.1.148). Catalysed by 4-diphosphocytidyl-2-C-methyl-D-erythritol kinase: ispE (J4862_07500).
Step 5: 2-Phospho-4-(cytidine 5'-diphospho)-2-C-methyl-D-erythritol => 2-C-Methyl-D-erythritol 2,4-cyclodiphosphate. 2-Phospho-4-(cytidine 5'-diphospho)-2-C-methyl-D-erythritol <=> 2-C-Methyl-D-erythritol 2,4-cyclodiphosphate + CMP (R05637, EC 4.6.1.12). Catalysed by 2-C-methyl-D-erythritol 2,4-cyclodiphosphate synthase: J4862_03005.
Step 6: 2-C-Methyl-D-erythritol 2,4-cyclodiphosphate => 1-Hydroxy-2-methyl-2-butenyl 4-diphosphate. 2-C-Methyl-D-erythritol 2,4-cyclodiphosphate + 2 Reduced ferredoxin <=> 1-Hydroxy-2-methyl-2-butenyl 4-diphosphate + H2O + 2 Oxidized ferredoxin (R08689, EC 1.17.7.1). Catalysed by (E)-4-hydroxy-3-methylbut-2-enyl-diphosphate synthase: ispG (J4862_03155). Alternatively: 1-Hydroxy-2-methyl-2-butenyl 4-diphosphate + H2O + Oxidized flavodoxin <=> 2-C-Methyl-D-erythritol 2,4-cyclodiphosphate + Reduced flavodoxin (R10859, EC 1.17.7.3). Catalysed by (E)-4-hydroxy-3-methylbut-2-enyl-diphosphate synthase: ispG.
Step 7: 1-Hydroxy-2-methyl-2-butenyl 4-diphosphate => Isopentenyl diphosphate. 1-Hydroxy-2-methyl-2-butenyl 4-diphosphate + 2 Reduced ferredoxin + 2 H+ <=> Isopentenyl diphosphate + 2 Oxidized ferredoxin + H2O (R05884, EC 1.17.7.4). Catalysed by 4-hydroxy-3-methylbut-2-en-1-yl diphosphate reductase: J4862_04415.
Step 8: Isopentenyl diphosphate <=> Dimethylallyl diphosphate. Reaction R01123. No gene is listed for this step.

[C10-C20 isoprenoid biosynthesis, bacteria (module M00364, partly present)]
Step 1: Dimethylallyl diphosphate + Isopentenyl diphosphate => Geranyl diphosphate. Dimethylallyl diphosphate + Isopentenyl diphosphate <=> Diphosphate + Geranyl diphosphate (R01658, EC 2.5.1.1). Catalysed by geranylgeranyl diphosphate synthase, type II: J4862_01085.
Step 2: Geranyl diphosphate + Isopentenyl diphosphate => trans,trans-Farnesyl diphosphate. Geranyl diphosphate + Isopentenyl diphosphate <=> Diphosphate + trans,trans-Farnesyl diphosphate (R02003, EC 2.5.1.10). Catalysed by geranylgeranyl diphosphate synthase, type II: J4862_01085.
Step 3: trans,trans-Farnesyl diphosphate + Isopentenyl diphosphate => Geranylgeranyl diphosphate. trans,trans-Farnesyl diphosphate + Isopentenyl diphosphate <=> Diphosphate + Geranylgeranyl diphosphate (R02061, EC 2.5.1.29). Catalysed by geranylgeranyl diphosphate synthase, type II: J4862_01085.

[Further reactions]
1-Hydroxy-2-methyl-2-butenyl 4-diphosphate => Dimethylallyl diphosphate. Dimethylallyl diphosphate + 2 Oxidized ferredoxin + H2O <=> 1-Hydroxy-2-methyl-2-butenyl 4-diphosphate + 2 Reduced ferredoxin + 2 H+ (R08210, EC 1.17.7.4). Catalysed by 4-hydroxy-3-methylbut-2-en-1-yl diphosphate reductase: J4862_04415.
trans,trans-Farnesyl diphosphate => di-trans,poly-cis-Undecaprenyl diphosphate. trans,trans-Farnesyl diphosphate + 8 Isopentenyl diphosphate <=> di-trans,poly-cis-Undecaprenyl diphosphate + 8 Diphosphate (R06447, EC 2.5.1.31). Catalysed by undecaprenyl diphosphate synthase: J4862_00635.
trans,trans-Farnesyl diphosphate => all-trans-Octaprenyl diphosphate. trans,trans-Farnesyl diphosphate + 5 Isopentenyl diphosphate <=> all-trans-Octaprenyl diphosphate + 5 Diphosphate (R09248, EC 2.5.1.90). Catalysed by octaprenyl-diphosphate synthase: J4862_06320.
